Protein lipoylation via exogenous pathway in Lachnellula occidentalis

Class: Protein modification. Proteins placed by automatic annotation (unreviewed entries).

Other members. Genes: aim22 (LOCC1_G005427, A0A8H8RQT1)
